# Corynebacterium pseudotuberculosis I19

Carbohydrate-active enzymes of this genome, by CAZy family (locus or protein name [GenBank protein]).
Taxonomy ID: 889513
Lineage: cellular organisms; Bacteria; Bacillati; Actinomycetota; Actinomycetes; Mycobacteriales; Corynebacteriaceae; Corynebacterium; Corynebacterium pseudotuberculosis
Glycoside Hydrolases (GH) in 18 proteins; GlycosylTransferases (GT) in 24 proteins; Carbohydrate Esterases (CE) in 5 proteins; Carbohydrate-Binding Modules (CBM) in 3 proteins

GH3 (1): CpI19_1949 [ADO27189.1]
GH13 (2): CpI19_0047 [ADO25343.1]; CpI19_0857 (GlgE) [ADO26130.3]
GH15 (1): CpI19_2041 [ADO27279.1]
GH18 (1): CpI19_1906 [ADO27148.1]
GH25 (1): CpI19_0065 [ADO25360.2]
GH32 (1): CpI19_0786 [ADO26060.1]
GH33 (1): CpI19_0389 [ADO25673.1]
GH76 (1): CpI19_1872 [ADO27118.1]
GH77 (1): CpI19_1540 [ADO26799.1]
GH183 (1): CPI19_00995 [ADO25487.1]
GHnc (4): CpI19_0680 [ADO25955.1]; CpI19_0711 [ADO25985.1]; CpI19_0594 [ADO25873.1]; CPI19_08425 [ADO25891.1]
GT2 (4): CpI19_0110 [ADO25405.1]; CpI19_1021 [ADO26289.1]; CpI19_1976 [ADO27216.1]; CpI19_0503 (WbbL) [ADO25783.3]
GT4 (6): CpI19_0788 [ADO26062.1]; CpI19_1422 [ADO26685.1]; CpI19_0303 [ADO25592.1]; CpI19_1188 [ADO26456.1]; CpI19_1955 [ADO27195.3]; CpI19_0259 (MshA) [ADO25549.2]
GT20 (1): CpI19_1760 [ADO27010.1]
GT28 (1): CpI19_1396 [ADO26660.1]
GT35 (1): CpI19_1349 [ADO26613.1]
GT39 (1): CpI19_0673 [ADO25948.4]
GT51 (2): CpI19_0202 [ADO25492.1]; CpI19_2050 [ADO27288.1]
GT53 (1): CpI19_0101 (EmbC) [ADO25396.2]
GT81 (1): CpI19_0782 [ADO26056.1]
GT85 (1): CpI19_0102 [ADO25397.1]
GT87 (2): CpI19_1828 [ADO27077.1]; CpI19_2015 [ADO27254.1]
GT89 (1): CpI19_1973 [ADO27213.2]
GT119 (2): CPI19_04485 [ADO26661.2]; CPI19_00180 [ADO25332.1]
CE1 (2): CpI19_1970 [ADO27210.1]; CpI19_1972 [ADO27212.1]
CE9 (1): CpI19_2075 [ADO27313.1]
CE14 (2): CpI19_0769 [ADO26043.1]; CpI19_0722 [ADO25996.1]
CBM48+GH13 (3): CpI19_0856 [ADO26129.1]; CpI19_1369 [ADO26633.1]; CpI19_0702 (PulA) [ADO25976.2]